Pathway: Starch and sucrose metabolism - Vicia villosa (hairy vetch)
KEGG pathway vvo00500
Organism: Vicia villosa (hairy vetch) (Eukaryotes > Plants > Eudicots > Pea family)
Projected from a reference pathway through KEGG orthologs, so not all of it need apply to this organism.
Class: Metabolism > Carbohydrate metabolism

Glycogen biosynthesis, glucose-1P => glycogen/starch (module M00854, complete in this genome):
1) D-Glucose 1-phosphate => UDP-glucose. UTP + D-Glucose 1-phosphate <=> Diphosphate + UDP-glucose (R00289, EC 2.7.7.9). Catalysed by UTP--glucose-1-phosphate uridylyltransferase: 131662098, 131620900, 131622087, 131660501.
2) UDP-glucose => Amylose. UDP-glucose + Amylose <=> UDP + Amylose (R00292, EC 2.4.1.242). Catalysed by granule-bound starch synthase: 131616504, 131617186, 131636501.
3) From the substrate of step 1: D-Glucose 1-phosphate => ADP-glucose. ATP + D-Glucose 1-phosphate <=> Diphosphate + ADP-glucose (R00948, EC 2.7.7.27). Catalysed by glucose-1-phosphate adenylyltransferase: 131622682, 131623517, 131627137, 131627218, 131610492, 131632262, 131617751, 131655919, 131660190, 131660386, 131660396.
4) ADP-glucose => Amylose. ADP-glucose + Amylose <=> ADP + Amylose (R02421, EC 2.4.1.21, 2.4.1.242). Catalysed by starch synthase: 131661291, 131647339, 131595442, 131651768, 131651770, 131652850, 131603069; granule-bound starch synthase: 131616504, 131617186, 131636501.
5) Amylose <=> Starch (R02110, EC 2.4.1.18). Catalysed by 1,4-alpha-glucan branching enzyme: 131662389, 131610989, 131660328.

Glycogen degradation, glycogen => glucose-6P (module M00855, partly present):
1) Starch => D-Glucose 1-phosphate. Starch + Orthophosphate <=> Amylose + D-Glucose 1-phosphate (R02111, EC 2.4.1.1). Catalysed by glycogen phosphorylase: 131662223, 131644937, 131652865, 131633676, 131602476; 4-alpha-glucanotransferase: 131661164, 131623720, 131609985.
2) D-Glucose 1-phosphate <=> D-Glucose 6-phosphate (R08639, EC 5.4.2.2). Catalysed by phosphoglucomutase: 131604070, 131624777, 131643520, 131650513.

Further reactions:
* Starch => Maltodextrin. Starch + n H2O <=> (n+1) Maltodextrin (R11261, EC 3.2.1.68). Catalysed by isoamylase: 131603773, 131610175, 131660964, 131660977.
* D-Glucose => D-Glucose 6-phosphate. ATP + D-Glucose <=> ADP + D-Glucose 6-phosphate (R00299, EC 2.7.1.1). Catalysed by hexokinase: 131603821, 131594211, 131594283, 131652507, 131618119.
* alpha,alpha-Trehalose => D-Glucose. alpha,alpha-Trehalose + H2O <=> 2 D-Glucose (R00010, EC 3.2.1.28). Catalysed by alpha,alpha-trehalase: 131603750.
* D-Glucose 6-phosphate <=> D-Fructose 6-phosphate (R00771, EC 5.3.1.9). Catalysed by glucose-6-phosphate isomerase: 131641605, 131627048, 131633015, 131652794.
* UDP-glucose + D-Glucose 6-phosphate => alpha,alpha'-Trehalose 6-phosphate. UDP-glucose + alpha-D-Glucose 6-phosphate <=> UDP + alpha,alpha'-Trehalose 6-phosphate (R02737, EC 2.4.1.15). Catalysed by trehalose 6-phosphate synthase/phosphatase: 131604022, 131605791, 131642992, 131624904, 131628027, 131631956, 131595910, 131634166, 131653377, 131620399, 131620519, 131602380.
* alpha,alpha'-Trehalose 6-phosphate => alpha,alpha-Trehalose. alpha,alpha'-Trehalose 6-phosphate + H2O <=> alpha,alpha-Trehalose + Orthophosphate (R02778, EC 3.1.3.12). Catalysed by trehalose 6-phosphate phosphatase: 131661320, 131605989, 131624121, 131607805, 131593461, 131632144, 131616835, 131617266, 131634900, 131656199, 131622585; trehalose 6-phosphate synthase/phosphatase: 131604022, 131605791, 131642992, 131624904, 131628027, 131631956, 131595910, 131634166, 131653377, 131620399, 131620519, 131602380.
* Cellobiose => D-Glucose. Cellobiose + H2O <=> 2 D-Glucose (R00306, EC 3.2.1.21). Catalysed by beta-glucosidase: 131605402, 131606172, 131606439, 131643220, 131607068, 131607298, 131593220, 131651720, 131653295, 131653296, 131653302, 131601219, 131601220, 131601221, 131601222, 131601339, 131601342, 131601508, 131602038, 131602438, 131602479, 131602480, 131620749, 131620751, 131638775, 131621854, 131621855, 131602039; beta-glucosidase: 131604207, 131604209, 131604343, 131604497, 131604502, 131604503, 131606272, 131606381, 131606492, 131606493, 131606495, 131642468, 131661712, 131609940, 131628922, 131594528, 131612257, 131630272, 131630434, 131614977, 131636621, 131636622, 131636623, 131620190, 131620191, 131620258, 131638620, 131658641, 131622463, 131639459, 131639460, 131640619; beta-glucosidase: 131642091, 131642092, 131627124, 131594410, 131647979, 131631010, 131631011, 131595455, 131595457, 131598758, 131653645.
* Cellulose => Cellodextrin. Cellulose + H2O <=> Cellulose + Cellodextrin (R11307, EC 3.2.1.4). Catalysed by endoglucanase: 131603708, 131604058, 131642232, 131625026, 131644797, 131593501, 131593514, 131650523, 131595344, 131595713, 131613175, 131598201, 131634383, 131600120, 131616832, 131601122, 131618586, 131618587, 131655205, 131655232, 131655910, 131637544, 131637545, 131657356, 131602210, 131602755, 131658006, 131659987, 131622536, 131639852, 131640408, 131660440, 131660719, 131660745.
* Cellodextrin => Cellobiose + D-Glucose. Cellodextrin + (n-2) H2O <=> (n-2) D-Glucose + Cellobiose (R02887, EC 3.2.1.21). Catalysed by beta-glucosidase: 131605402, 131606172, 131606439, 131643220, 131607068, 131607298, 131593220, 131651720, 131653295, 131653296, 131653302, 131601219, 131601220, 131601221, 131601222, 131601339, 131601342, 131601508, 131602038, 131602438, 131602479, 131602480, 131620749, 131620751, 131638775, 131621854, 131621855, 131602039; beta-glucosidase: 131604207, 131604209, 131604343, 131604497, 131604502, 131604503, 131606272, 131606381, 131606492, 131606493, 131606495, 131642468, 131661712, 131609940, 131628922, 131594528, 131612257, 131630272, 131630434, 131614977, 131636621, 131636622, 131636623, 131620190, 131620191, 131620258, 131638620, 131658641, 131622463, 131639459, 131639460, 131640619; beta-glucosidase: 131642091, 131642092, 131627124, 131594410, 131647979, 131631010, 131631011, 131595455, 131595457, 131598758, 131653645.
* Cellodextrin <=> Cellobiose (R11308, EC 3.2.1.4). Catalysed by endoglucanase: 131603708, 131604058, 131642232, 131625026, 131644797, 131593501, 131593514, 131650523, 131595344, 131595713, 131613175, 131598201, 131634383, 131600120, 131616832, 131601122, 131618586, 131618587, 131655205, 131655232, 131655910, 131637544, 131637545, 131657356, 131602210, 131602755, 131658006, 131659987, 131622536, 131639852, 131640408, 131660440, 131660719, 131660745.
* ADP-glucose => D-Glucose 1-phosphate. ADP-glucose + H2O <=> AMP + D-Glucose 1-phosphate (R00951, EC 3.6.1.21). Catalysed by ADP-sugar diphosphatase: 131637628.
* Starch <=> Dextrin + Maltose (R02112, EC 3.2.1.1, 3.2.1.2). Catalysed by alpha-amylase: 131608878, 131594158, 131594159, 131594236, 131596513, 131597075, 131598599, 131637507; beta-amylase: 131603743, 131625092, 131609615, 131628291, 131628437, 131651883, 131652332, 131653339, 131634911, 131635815, 131653710, 131601725, 131637612.
* Maltose => D-Glucose. Maltose + H2O <=> 2 D-Glucose (R00028, EC 3.2.1.20). Catalysed by alpha-glucosidase: 131595335, 131599801, 131599803, 131599804, 131635967, 131635968, 131660029, 131660050, 131660051.
* Maltose => D-Glucose + Amylose. Amylose + n D-Glucose <=> n Maltose (R05196, EC 2.4.1.25). Catalysed by 4-alpha-glucanotransferase: 131661164, 131623720, 131609985.
* Maltodextrin => Maltose. Maltodextrin + H2O <=> Maltose (R11262, EC 3.2.1.1, 3.2.1.2). Catalysed by alpha-amylase: 131608878, 131594158, 131594159, 131594236, 131596513, 131597075, 131598599, 131637507; beta-amylase: 131603743, 131625092, 131609615, 131628291, 131628437, 131651883, 131652332, 131653339, 131634911, 131635815, 131653710, 131601725, 131637612.
* UDP-glucose => D-Glucose 1-phosphate. UDP-glucose + H2O <=> UMP + D-Glucose 1-phosphate (R00287, EC 3.6.1.9). Catalysed by ectonucleotide pyrophosphatase/phosphodiesterase family member 1/3: 131603778, 131594252.
* UDP-glucose => Sucrose 6'-phosphate. UDP-glucose + D-Fructose 6-phosphate <=> UDP + Sucrose 6'-phosphate (R00766, EC 2.4.1.14). Catalysed by sucrose-phosphate synthase: 131615849, 131633203, 131656772, 131639048.
* Sucrose 6'-phosphate => Sucrose. Sucrose 6'-phosphate + H2O <=> Sucrose + Orthophosphate (R00805, EC 3.1.3.24). Catalysed by sucrose-6-phosphatase: 131644727, 131595882, 131636082.
* Sucrose => D-Glucose + D-Fructose. Sucrose + H2O <=> D-Fructose + D-Glucose (R00801, EC 3.2.1.20, 3.2.1.26). Catalysed by alpha-glucosidase: 131595335, 131599801, 131599803, 131599804, 131635967, 131635968, 131660029, 131660050, 131660051; beta-fructofuranosidase: 131623349, 131593459, 131648257, 131610952, 131633374, 131652391, 131616255, 131600557, 131617981, 131637695, 131620793, 131621775.
* D-Fructose => D-Fructose 6-phosphate. ATP + D-Fructose <=> ADP + D-Fructose 6-phosphate (R00760, EC 2.7.1.1, 2.7.1.4). Catalysed by hexokinase: 131603821, 131594211, 131594283, 131652507, 131618119; fructokinase: 131624779, 131644261, 131612165, 131653199, 131602063, 131620926, 131621868.
* D-Fructose + UDP-glucose => Sucrose. UDP-glucose + D-Fructose <=> UDP + Sucrose (R00806, EC 2.4.1.13). Catalysed by sucrose synthase: 131642242, 131662093, 131643942, 131628295, 131610820, 131630023, 131594970, 131638133, 131620908, 131638405, 131622082, 131639843.
* Sucrose 6-phosphate => D-Fructose + D-Glucose 6-phosphate. Sucrose 6-phosphate + H2O <=> D-Fructose + D-Glucose 6-phosphate (R03921, EC 3.2.1.26). Catalysed by beta-fructofuranosidase: 131623349, 131593459, 131648257, 131610952, 131633374, 131652391, 131616255, 131600557, 131617981, 131637695, 131620793, 131621775.
* 1,3-beta-D-Glucan => D-Glucose. 1,3-beta-D-Glucan + H2O <=> D-Glucose + 1,3-beta-D-Glucan (R00308, EC 3.2.1.39). Catalysed by glucan endo-1,3-beta-glucosidase 1/2/3: 131625497, 131626971, 131595937, 131617496, 131636789, 131656088; glucan endo-1,3-beta-glucosidase 4: 131628831, 131655865, 131603400; glucan endo-1,3-beta-glucosidase 5/6: 131596208, 131660577.
* beta-D-Glucoside => D-Glucose. beta-D-Glucoside + H2O <=> D-Glucose + ROH (R03527, EC 3.2.1.21). Catalysed by beta-glucosidase: 131605402, 131606172, 131606439, 131643220, 131607068, 131607298, 131593220, 131651720, 131653295, 131653296, 131653302, 131601219, 131601220, 131601221, 131601222, 131601339, 131601342, 131601508, 131602038, 131602438, 131602479, 131602480, 131620749, 131620751, 131638775, 131621854, 131621855, 131602039; beta-glucosidase: 131604207, 131604209, 131604343, 131604497, 131604502, 131604503, 131606272, 131606381, 131606492, 131606493, 131606495, 131642468, 131661712, 131609940, 131628922, 131594528, 131612257, 131630272, 131630434, 131614977, 131636621, 131636622, 131636623, 131620190, 131620191, 131620258, 131638620, 131658641, 131622463, 131639459, 131639460, 131640619; beta-glucosidase: 131642091, 131642092, 131627124, 131594410, 131647979, 131631010, 131631011, 131595455, 131595457, 131598758, 131653645.

Compounds on the reference map, across all species:
UDP-glucose; D-Glucose; D-Fructose 6-phosphate; Sucrose; D-Glucose 6-phosphate; D-Fructose; D-Glucose 1-phosphate; Cellobiose; Maltose; Isomaltose; Starch; Dextran; GDP-glucose; ADP-glucose; CDP-glucose; beta-D-Glucose 1-phosphate; alpha,alpha'-Trehalose 6-phosphate; Amylose; Dextrin; Cellulose; beta-D-Glucoside; 1,3-beta-D-Glucan; Cyclomaltodextrin; alpha,alpha-Trehalose; alpha-D-Glucose 1,6-bisphosphate; Levanbiose; Cellodextrin; Maltodextrin; Sucrose 6'-phosphate; Maltose 6'-phosphate; (2,1-beta-D-Fructosyl)n; 6-Phospho-beta-D-glucosyl-(1,4)-D-glucose; 3-Ketosucrose; Levan; 1-alpha-D-[(1->4)-alpha-D-Glucosyl](n-1)-alpha-D-glucopyranoside; Sucrose 6-phosphate; alpha-Maltose 1-phosphate

Modules complete in this genome:
* Glycogen biosynthesis, glucose-1P => glycogen/starch (M00854)

Related pathways:
* Glycolysis / Gluconeogenesis; Amino sugar and nucleotide sugar metabolism
